Leading strand synthesis

Organism: Prunus avium
Source: Plant Reactome R-PAV-9675815

Inferred computationally, by protein orthology, from the curated rice pathway; names of forms and residue numbers follow that pathway's proteins.

Parent pathway: DNA strand Elongation

Steps in order:

(1) Binding of RFC
Inputs: RNA primer:origin duplex:DNA primer + RFC heteropentamer
Outputs: RFC heteropentamer:RNA primer:DNA primer:origin duplex
Location: nucleoplasm
Where:
  RNA primer:origin duplex:DNA primer = complex of DNA primer, RNA primer:origin duplex:DNA polymerase alpha:primase complex
  RNA primer:origin duplex:DNA polymerase alpha:primase complex = complex of RNA primer, origin of replication, DNA polymerase alpha:primase
  DNA polymerase alpha:primase = complex of ICU2, Pav_sc0000351.1_g470.1.mk, EMB2813, Ghost homologue of POLA4
  RFC heteropentamer = complex of Pav_sc0001700.1_g050.1.mk, EMB1968, Pav_sc0000195.1_g430.1.mk, Pav_sc0000697.1_g150.1.mk, Homologues of RFC5
  Homologues of RFC5 = any of Pav_sc0000260.1_g240.1.mk, Pav_sc0000679.1_g450.1.mk
  RFC heteropentamer:RNA primer:DNA primer:origin duplex = complex of RFC heteropentamer, RNA primer:origin duplex:DNA primer
Follows, from another pathway: Synthesis of 20 nucelotide primer at origin (in DNA replication Initiation)
Leads to: step 2

(2) Formation of sliding clamp
Inputs: RFC heteropentamer:RNA primer:DNA primer:origin duplex + PCNA homotrimer + ATP
Outputs: ADP + RFC heteropentamer:RNA primer:DNA primer:origin duplex:PCNA homotrimer
Location: nucleoplasm
Where:
  PCNA homotrimer = complex of 3 PCNA2
  RFC heteropentamer:RNA primer:DNA primer:origin duplex:PCNA homotrimer = complex of RFC heteropentamer, RNA primer:origin duplex:DNA primer, PCNA homotrimer
Leads to: step 3

(3) Dissociation of RFC after sliding clamp formation
Inputs: RFC heteropentamer:RNA primer:DNA primer:origin duplex:PCNA homotrimer
Outputs: RFC heteropentamer + RNA primer:DNA primer:origin duplex:PCNA homotrimer
Location: nucleoplasm
Where:
  RNA primer:DNA primer:origin duplex:PCNA homotrimer = complex of RNA primer:origin duplex:DNA primer, PCNA homotrimer
Leads to: step 4

(4) Formation of Processive complex
Inputs: RNA primer:DNA primer:origin duplex:PCNA homotrimer + DNA polymerase delta tetramer
Outputs: Processive complex
Location: nucleoplasm
Where:
  DNA polymerase delta tetramer = complex of Pav_sc0000216.1_g1080.1.mk, Pav_sc0001974.1_g050.1.mk, Ghost homologue of POLD3, Ghost homologue of POLD4
  Processive complex = complex of DNA polymerase delta tetramer, RNA primer:DNA primer:origin duplex:PCNA homotrimer
Leads on, in another pathway, to: Formation of Okazaki fragments (in Lagging strand synthesis)

Participating genes (12): EMB1968, EMB2813, ICU2, PCNA2, Pav_sc0000195.1_g430.1.mk, Pav_sc0000216.1_g1080.1.mk, Pav_sc0000260.1_g240.1.mk, Pav_sc0000351.1_g470.1.mk, Pav_sc0000679.1_g450.1.mk, Pav_sc0000697.1_g150.1.mk, Pav_sc0001700.1_g050.1.mk, Pav_sc0001974.1_g050.1.mk